Organism: Physcomitrella patens
Source: PlantRegMap
Method: promoter scan with the factor's binding motif, no further support

Genes with the motif in their promoter (215):
Pp3c6_5610, Pp3c11_5330, Pp3c14_17100, Pp3c23_8790, Pp3c25_8060, Pp3c6_12860, Pp3c10_11390, Pp3c3_2669, Pp3c24_13890, Pp3c24_12700, Pp3c3_21390, Pp3c6_14300, Pp3c16_17250, Pp3c14_20840, Pp3c18_16660, Pp3c23_21930, Pp3c24_16019, Pp3c13_4450, Pp3c20_21, Pp3c23_6720, Pp3c23_17150, Pp3c11_15540, Pp3c19_19700, Pp3c1_36680, Pp3c15_2800,
Pp3c24_12730, Pp3c11_7600, Pp3c24_8200, Pp3c4_23450, Pp3c6_16600, Pp3c21_19980, Pp3c11_24450, Pp3c5_13670, Pp3c22_6780, Pp3c15_1210, Pp3c14_12100, Pp3c16_16518, Pp3c2_13730, Pp3c20_8180, Pp3c23_20070, Pp3c11_19850, Pp3c8_14030, Pp3c24_9260, Pp3c5_8240, Pp3c11_11079, Pp3c13_6220, Pp3c15_5270, Pp3c23_16570, Pp3c9_23060, Pp3c24_15181,
Pp3c11_5950, Pp3c12_5540, Pp3c8_21760, Pp3c5_12200, Pp3c19_9840, Pp3c11_11100, Pp3c6_29370, Pp3c11_2590, Pp3c6_11240, Pp3c3_15461, Pp3c10_6670, Pp3s70_180, Pp3c6_5950, Pp3c25_8050, Pp3c5_6150, Pp3c2_4960, Pp3c15_200, Pp3c19_23040, Pp3c5_1730, Pp3c4_7390, Pp3c21_9340, Pp3c16_22900, Pp3c19_20060, Pp3c16_1900, Pp3c8_16210,
Pp3c2_3850, Pp3c10_10230, Pp3c24_19999, Pp3c23_1972, Pp3c1_13060, Pp3c6_1180, Pp3c2_36980, Pp3c2_16040, Pp3c2_6511, Pp3c17_20590, Pp3c11_11000, Pp3c1_34950, Pp3c2_36970, Pp3c12_5931, Pp3c8_6500, Pp3c17_21600, Pp3c20_294, Pp3c11_6610, Pp3c18_19140, Pp3c3_36210, Pp3c13_13930, Pp3s1164_10, Pp3c3_3490, Pp3c20_5120, Pp3c23_13890,
Pp3c4_13590, Pp3c1_2270, Pp3c7_23820, Pp3c14_9759, Pp3c19_10740, Pp3c20_3770, Pp3c6_24790, Pp3c26_1784, Pp3c25_6950, Pp3c20_341, Pp3s46_154, Pp3c15_14270, Pp3c14_9750, Pp3c3_27280, Pp3c17_14150, Pp3c27_6710, Pp3c7_2300, Pp3c1_5960, Pp3c2_34550, Pp3c21_13550, Pp3c20_481, Pp3c25_12910, Pp3c11_9330, Pp3c15_11070, Pp3c4_28860,
Pp3c20_110, Pp3c26_7470, Pp3c13_21440, Pp3c3_8570, Pp3c6_18060, Pp3c6_15790, Pp3c22_22830, Pp3c16_12830, Pp3c18_4990, Pp3c12_19570, Pp3c1_22090, Pp3c2_22570, Pp3c14_16659, Pp3c11_11790, Pp3c3_970, Pp3c9_1020, Pp3c10_16290, Pp3c10_3430, Pp3c21_10250, Pp3c15_8160, Pp3c9_10300, Pp3c21_3430, Pp3c6_5620, Pp3c5_19490, Pp3c7_20090,
Pp3c20_321, Pp3s70_170, Pp3c5_24200, Pp3c23_11037, Pp3c2_1120, Pp3c3_3530, Pp3c9_2430, Pp3c5_20245, Pp3c4_7910, Pp3c2_15430, Pp3c1_21140, Pp3c18_21050, Pp3c14_9410, Pp3c13_16440, Pp3c12_8070, Pp3s30_690, Pp3c14_20850, Pp3c1_13720, Pp3c8_24760, Pp3c1_38146, Pp3c1_22120, Pp3c6_3190, Pp3c10_9270, Pp3c20_11, Pp3c1_22110,
Pp3c2_3830, Pp3c18_5000, Pp3s959_20, Pp3c16_9800, Pp3c7_24270, Pp3c12_11669, Pp3c1_13710, Pp3c14_1160, Pp3c15_14740, Pp3c3_22990, Pp3c6_28660, Pp3c1_13320, Pp3c1_9850, Pp3c1_31630, Pp3c15_190, Pp3c26_10680, Pp3c2_27320, Pp3c6_6760, Pp3c23_1980, Pp3c24_14860, Pp3c21_18700, Pp3c21_19970, Pp3c6_23700, Pp3c4_11340, Pp3c14_9480,
Pp3c9_710, Pp3c1_32200, Pp3c17_20680, Pp3c4_25720, Pp3c3_18590, Pp3c14_14130, Pp3c26_7480, Pp3c3_36550, Pp3c5_8940, Pp3c6_18059, Pp3c20_449, Pp3c19_19130, Pp3c3_1750, Pp3c9_5900, Pp3c2_4650

Regulon: Pp3c24_12830 targets
